Pathway: Glycerophospholipid metabolism - Pseudomonas extremorientalis 1502IPR-01
KEGG pathway pext00564
Organism: Pseudomonas extremorientalis 1502IPR-01
The steps and any description are KEGG's general ones. This genome's genes are matched to them by orthology.
Only part of this genome's gene assignments is listed here.
Class: Metabolism > Lipid metabolism

[Reactions]
* CDP-diacylglycerol => Phosphatidylserine. CDP-diacylglycerol + L-Serine <=> CMP + Phosphatidylserine (R01800, EC 2.7.8.8). Catalysed by CDP-diacylglycerol---serine O-phosphatidyltransferase: pssA (LUU92_13640).
* sn-Glycerol 3-phosphate => 1-Acyl-sn-glycerol 3-phosphate. sn-Glycerol 3-phosphate + Acyl-CoA <=> 1-Acyl-sn-glycerol 3-phosphate + CoA (R00851, EC 2.3.1.15). Catalysed by glycerol-3-phosphate O-acyltransferase: plsB (LUU92_06495).
* Phosphatidylglycerol => Cardiolipin. 2 Phosphatidylglycerol <=> Cardiolipin + Glycerol (R07390, EC 2.7.8.-). Catalysed by cardiolipin synthase A/B: cls (LUU92_28735).
